Organism: Microbispora bryophytorum. Proteins placed by automatic annotation (unreviewed entries).

Sub-pathway: IMP from 5-formamido-1-(5-phospho-D-ribosyl)imidazole-4-carboxamide
Step 1 of 1: IMP cyclohydrolase (EC 3.5.4.10); phosphoribosylaminoimidazolecarboxamide formyltransferase (EC 2.1.2.3). Genes: purH (GCM10011574_14630, A0A8H9GZ46)
  IMP + H2O = 5-formamido-1-(5-phospho-D-ribosyl)imidazole-4-carboxamide [RHEA:18445]
  (6R)-10-formyltetrahydrofolate + 5-amino-1-(5-phospho-beta-D-ribosyl)imidazole-4-carboxamide = 5-formamido-1-(5-phospho-D-ribosyl)imidazole-4-carboxamide + (6S)-5,6,7,8-tetrahydrofolate [RHEA:22192]

Sub-pathway: N(1)-(5-phospho-D-ribosyl)glycinamide from 5-phospho-alpha-D-ribose 1-diphosphate
Step 1 of 2: amidophosphoribosyltransferase (EC 2.4.2.14). Genes: purF (GCM10011574_61050, A0A8H9LDY5)
  5-phospho-beta-D-ribosylamine + L-glutamate + diphosphate = 5-phospho-alpha-D-ribose 1-diphosphate + L-glutamine + H2O [RHEA:14905]
Step 2 of 2: phosphoribosylamine--glycine ligase (EC 6.3.4.13). Genes: purD (GCM10011574_05440, A0A8H9GVZ5)
  5-phospho-beta-D-ribosylamine + glycine + ATP = N(1)-(5-phospho-beta-D-ribosyl)glycinamide + ADP + phosphate + H(+) [RHEA:17453]

Sub-pathway: N(2)-formyl-N(1)-(5-phospho-D-ribosyl)glycinamide from N(1)-(5-phospho-D-ribosyl)glycinamide (10-formyl THF route)
Step 1 of 1: phosphoribosylglycinamide formyltransferase 1 (EC 2.1.2.2). Genes: purN (GCM10011574_14620, A0A8H9GWD6)
  N(1)-(5-phospho-beta-D-ribosyl)glycinamide + (6R)-10-formyltetrahydrofolate = N(2)-formyl-N(1)-(5-phospho-beta-D-ribosyl)glycinamide + (6S)-5,6,7,8-tetrahydrofolate + H(+) [RHEA:15053]

Sub-pathway: 5-amino-1-(5-phospho-D-ribosyl)imidazole from N(2)-formyl-N(1)-(5-phospho-D-ribosyl)glycinamide
Step 1 of 2: phosphoribosylformylglycinamidine synthase (EC 6.3.5.3). Genes: purL (GCM10011574_61140, A0A8H9H4M6), purS (GCM10011574_61170, A0A8H9LGR5)
  N(2)-formyl-N(1)-(5-phospho-beta-D-ribosyl)glycinamide + L-glutamine + ATP + H2O = 2-formamido-N(1)-(5-O-phospho-beta-D-ribosyl)acetamidine + L-glutamate + ADP + phosphate + H(+) [RHEA:17129]
Step 1 of 2: phosphoribosylformylglycinamidine synthase (EC 6.3.5.3); glutaminase (EC 3.5.1.2). Genes: purQ (GCM10011574_61150, A0A8H9H495)
  N(2)-formyl-N(1)-(5-phospho-beta-D-ribosyl)glycinamide + L-glutamine + ATP + H2O = 2-formamido-N(1)-(5-O-phospho-beta-D-ribosyl)acetamidine + L-glutamate + ADP + phosphate + H(+) [RHEA:17129]
  L-glutamine + H2O = L-glutamate + NH4(+) [RHEA:15889]
Step 2 of 2: phosphoribosylformylglycinamidine cyclo-ligase (EC 6.3.3.1). Genes: purM (GCM10011574_61040, A0A8H9LJE0)
  2-formamido-N(1)-(5-O-phospho-beta-D-ribosyl)acetamidine + ATP = 5-amino-1-(5-phospho-beta-D-ribosyl)imidazole + ADP + phosphate + H(+) [RHEA:23032]

Sub-pathway: 5-amino-1-(5-phospho-D-ribosyl)imidazole-4-carboxylate from 5-amino-1-(5-phospho-D-ribosyl)imidazole (N5-CAIR route)
Step 1 of 2: 5-(carboxyamino)imidazole ribonucleotide synthase (EC 6.3.4.18). Genes: purK (GCM10011574_15850, A0A8H9GVU8)
  5-amino-1-(5-phospho-beta-D-ribosyl)imidazole + hydrogencarbonate + ATP = 5-carboxyamino-1-(5-phospho-D-ribosyl)imidazole + ADP + phosphate + 2 H(+) [RHEA:19317]
Step 2 of 2: 5-(carboxyamino)imidazole ribonucleotide mutase (EC 5.4.99.18). Genes: purE (GCM10011574_15860, A0A8H9L950)
  5-carboxyamino-1-(5-phospho-D-ribosyl)imidazole + H(+) = 5-amino-1-(5-phospho-D-ribosyl)imidazole-4-carboxylate [RHEA:13193]

Sub-pathway: 5-amino-1-(5-phospho-D-ribosyl)imidazole-4-carboxamide from 5-amino-1-(5-phospho-D-ribosyl)imidazole-4-carboxylate
Step 1 of 2: phosphoribosylaminoimidazolesuccinocarboxamide synthase (EC 6.3.2.6). Genes: purC (GCM10011574_05450, A0A8H9H039)
  5-amino-1-(5-phospho-D-ribosyl)imidazole-4-carboxylate + L-aspartate + ATP = (2S)-2-[5-amino-1-(5-phospho-beta-D-ribosyl)imidazole-4-carboxamido]succinate + ADP + phosphate + 2 H(+) [RHEA:22628]
Step 2 of 2: adenylosuccinate lyase (EC 4.3.2.2). Genes: GCM10011574_21890 (A0A8H9LFQ2)
  (2S)-2-[5-amino-1-(5-phospho-beta-D-ribosyl)imidazole-4-carboxamido]succinate = 5-amino-1-(5-phospho-beta-D-ribosyl)imidazole-4-carboxamide + fumarate [RHEA:23920]
  N(6)-(1,2-dicarboxyethyl)-AMP = fumarate + AMP [RHEA:16853]

Sub-pathway: formate from 10-formyl-5,6,7,8-tetrahydrofolate
Step 1 of 1: formyltetrahydrofolate deformylase (EC 3.5.1.10). Genes: purU (GCM10011574_39760, A0A8H9H1C0), purU (GCM10011574_46700, A0A8H9H710)
  (6R)-10-formyltetrahydrofolate + H2O = (6S)-5,6,7,8-tetrahydrofolate + formate + H(+) [RHEA:19833]

Pathway: IMP biosynthesis via de novo pathway (purine metabolism) in Microbispora bryophytorum.
